Histidine metabolism - Vanessa cardui (painted lady)
KEGG pathway vcd00340
Organism: Vanessa cardui (painted lady) (Eukaryotes > Animals > Insects > Lepidoptera)
Projected from a reference pathway through KEGG orthologs, so not all of it need apply to this organism.
Class: Metabolism > Amino acid metabolism

[Reactions]
- Imidazole-4-acetaldehyde => Imidazole-4-acetate. Imidazole-4-acetaldehyde + NAD+ + H2O <=> Imidazole-4-acetate + NADH + H+ (R04065, EC 1.2.1.3). Catalysed by aldehyde dehydrogenase (NAD+): 124531928, 124531929, 124531930, 124531942, 124531943, 124531945, 124531971, 124531973, Aldh (124534588); aldehyde dehydrogenase family 7 member A1: Aldh7A1 (124533548).
- Carnosine => L-Histidine. Carnosine + H2O <=> beta-Alanine + L-Histidine (R01166, EC 3.4.13.18). Catalysed by cytosolic nonspecific dipeptidase: Cndp2 (124537797).
- L-Histidine => Histamine. L-Histidine <=> Histamine + CO2 (R01167, EC 4.1.1.22). Catalysed by histidine decarboxylase: Hdc (124541037).
- N-Methylhistamine => Methylimidazole acetaldehyde. N-Methylhistamine + H2O + Oxygen <=> Methylimidazole acetaldehyde + Ammonia + Hydrogen peroxide (R04674, EC 1.4.3.4). Catalysed by monoamine oxidase: shps (124533211).
- Methylimidazole acetaldehyde => Methylimidazoleacetic acid. Methylimidazole acetaldehyde + NAD+ + H2O <=> Methylimidazoleacetic acid + NADH + H+ (R04996, EC 1.2.1.5). Catalysed by aldehyde dehydrogenase (NAD(P)+): 124537195.
- Carnosine => beta-Alanyl-N(pi)-methyl-L-histidine. S-Adenosyl-L-methionine + Carnosine <=> S-Adenosyl-L-homocysteine + beta-Alanyl-N(pi)-methyl-L-histidine (R02144, EC 2.1.1.22). Catalysed by carnosine N-methyltransferase: LOC124541171 (124541171).

[Compounds on the reference map, across all species]
L-Glutamate; 2-Oxoglutarate; L-Aspartate; 5-Phospho-alpha-D-ribose 1-diphosphate; L-Histidine; Carnosine; Histamine; N-Formimino-L-glutamate; Urocanate; L-Histidinol; N-Formyl-L-aspartate; N-Formyl-L-glutamate; L-Histidinol phosphate; N(pi)-Methyl-L-histidine; beta-Alanyl-N(pi)-methyl-L-histidine; 3-(Imidazol-4-yl)-2-oxopropyl phosphate; L-Histidinal; 1-(5-Phospho-D-ribosyl)-ATP; Phosphoribosyl-AMP; Imidazole-4-acetate; Imidazol-5-yl-pyruvate; N-Formimino-L-aspartate; 4-Imidazolone-5-propanoate; 1-(5-Phosphoribosyl)imidazole-4-acetate; D-erythro-1-(Imidazol-4-yl)glycerol 3-phosphate; 1-(5'-Phosphoribosyl)-5-amino-4-imidazolecarboxamide; 5-(5-Phospho-D-ribosylaminoformimino)-1-(5-phosphoribosyl)-imidazole-4-carboxamide; N-(5'-Phospho-D-1'-ribulosylformimino)-5-amino-1-(5''-phospho-D-ribosyl)-4-imidazolecarboxamide; N-Methylhistamine; Imidazole-4-acetaldehyde; (1-Ribosylimidazole)-4-acetate; 4-Imidazolone-5-acetate; 4-(beta-Acetylaminoethyl)imidazole; Hydantoin-5-propionate; Imidazole lactate; Ergothioneine; Thiourocanic acid; 4-Oxoglutaramate; Hercynine; Methylimidazole acetaldehyde; Methylimidazoleacetic acid; N-Carbamyl-L-glutamate; Isoglutamine; Formylisoglutamine; Dihydrourocanate; S-(Hercyn-2-yl)-L-cysteine S-oxide; gamma-L-Glutamyl-S-(hercyn-2-yl)-L-cysteine S-oxide

[Related pathways]
- Pentose phosphate pathway; Purine metabolism; Alanine, aspartate and glutamate metabolism
